EMBL GEMs Mucilaginibacter lappiensis ATCC BAA 1855: Valine, leucine and isoleucine degradation
Organism: Mucilaginibacter lappiensis ATCC BAA 1855
5 reactions and 4 genes.
The model file names no subsystems; reactions are grouped by the subsystem or pathway that their identifiers have in BiGG, VMH, KEGG or MetaCyc, so a group may be only a fragment of its pathway.

- H2O + 2-Methylprop-2-enoyl-CoA => (S)-3-Hydroxyisobutyryl-CoA in the cytosol. 3-hydroxyacyl-CoA dehydratase (3-hydroxyisobutyryl-CoA) (mitochondria) (EC 4.2.1.17), no gene assigned.
- H2O + Trans-2-Methylbut-2-enoyl-CoA <=> (S)-3-Hydroxy-2-methylbutyryl-CoA in the cytosol. 2 Methylprop 2 enoyl CoA  2 Methylbut 2 enoyl CoA (EC 4.2.1.17), encoded by WP_076373101.1 or WP_076374160.1.
- NAD+ + (S)-3-Hydroxy-2-methylbutyryl-CoA <=> H+ + NADH + 2-Methyl-3-acetoacetyl-CoA in the cytosol. 3 hydroxyacyl CoA dehydrogenase  2 Methylacetoacetyl CoA (EC 1.1.1.35), encoded by WP_076374157.1.
- CoA + 2-Methyl-3-acetoacetyl-CoA => Acetyl-CoA + Propanoyl-CoA in the cytosol. 2-Methylacetyl-CoA thiolase (EC 2.3.1.9), encoded by WP_076374158.1.
- (S)-3-Methyl-2-oxopentanoate + CoA + NAD+ => CO2 + NADH + 2-Methylbutanoyl-CoA in the cytosol. 2-oxoisovalerate dehydrogenase (acylating; 3-methyl-2-oxopentanoate) (EC 1.2.1.25), no gene assigned.